Organism: Drosophila melanogaster

Ligands in cell-cell communication lists:
Wnt5 (Protein Wnt-5): listed by FlyPhoneDB2; other; moderate rank; prediction

Receptor: Vang